# Cytoskeleton organisation > microfilament network > actin polymerisation > formin actin filament elongation factor activities > group-I formin

Organism: Sequoiadendron giganteum
Source: MapMan bin assignment (PLAZA 5.0)

Genes assigned to this bin (3):
- SEGI_07623
- SEGI_08487
- SEGI_14033

Identifier: 20.2.2.6.1
Parent bin: Cytoskeleton organisation > microfilament network > actin polymerisation > formin actin filament elongation factor activities
